Organism: Glycine max
Source: SoyCyc table of 20230103 (computationally predicted pathway/genome database)

Reaction steps:
1. (2E,6E)-farnesyl diphosphate + 3-methylbut-3-en-1-yl diphosphate => geranylgeranyl diphosphate + diphosphate (EC 2.5.1.29)
   enzyme: geranylgeranyl diphosphate synthase, encoded by Glyma.16G141700, Glyma.02G059000, Glyma.08G093400, Glyma.11G063900, Glyma.13G326600, Glyma.14G023000, Glyma.19G138800, Glyma.19G144800, Glyma.13G262200, Glyma.15G243100

Genes (10): Glyma.16G141700, Glyma.02G059000, Glyma.08G093400, Glyma.11G063900, Glyma.13G326600, Glyma.14G023000, Glyma.19G138800, Glyma.19G144800, Glyma.13G262200, Glyma.15G243100

Pathway name: geranylgeranyl diphosphate biosynthesis

Identifier: PWY-5120
Synonyms: GGPP biosynthesis
Pathway class: Geranylgeranyl Diphosphate Biosynthesis
Part of: superpathway of phylloquinol biosynthesis; superpathway of geranylgeranyldiphosphate biosynthesis I (via mevalonate); superpathway of geranylgeranyl diphosphate biosynthesis II (via MEP)
Linked pathways: (2E,6E)-farnesyl diphosphate -> trans, trans-farnesyl diphosphate biosynthesis
Evidence in the reference record: computational

Summary (from the reference record of this pathway):
General Information: Geranylgeranyl pyrophosphate (GGPP) is a crucial compound involved in the biosynthesis of a variety of terpenoids including chlorophylls, carotenoids, tocopherols, plastoquinones, and the plant hormones gibberellin and abscisic acid [PMID 12427975]. Moreover, GGPP is also used in posttranslational modifications of proteins (geranylgeranylation) which is important for membrane adhesion as well as the function of some proteins [PMID 11500541, 16183844]. In plants, GGPP is synthesized in two compartments at least: the cytosol and plastids. In both these compartments the formation of GGPP from isopentenyl pyrophosphate (IPP) and dimethylallyl pyrophosphate (DMAPP) is achieved through the same sequence of reactions, but the origin of the IPP and DMAPP differs. In the plastid, these compounds come from the methylerythritol phosphate pathway I whereas in the cytosol, they come from the mevalonate pathway I. The metabolic fate of GGPP also differs in the two compartments. Cytosolic GGPP is primarily used for protein geranylgeranylation whereas plastidic GGPP is used as an input into many important metabolic pathways [PMID 12427975].
